ecModel_batch_curated (Yeast-Species-GEMs, ec_Zygosaccharomyces_rouxii_GEM): Phagosome
Organism: Zygosaccharomyces rouxii
18 reactions and 15 genes.

1. V-ATPase, Golgi (r_1085), EC 3.1.-.-, 3.6.3.14
   ATP [cytoplasm] + H+ [cytoplasm] + H2O [cytoplasm] => ADP [cytoplasm] + 2 H+ [Golgi] + phosphate [cytoplasm]
   Genes: (C5DUI3_ZYGRC and C5DTL5_ZYGRC and C5E454_ZYGRC and C5DW67_ZYGRC and C5DNW4_ZYGRC and C5E0Z4_ZYGRC and C5E3X6_ZYGRC and C5DS79_ZYGRC and C5E3Z6_ZYGRC and C5E4P9_ZYGRC and C5E114_ZYGRC) or (C5DUI3_ZYGRC and C5DTL5_ZYGRC and C5E454_ZYGRC and C5DW67_ZYGRC and C5DNW4_ZYGRC and C5E0Z4_ZYGRC and C5E3X6_ZYGRC and C5DS79_ZYGRC and C5DY08_ZYGRC and C5E4P9_ZYGRC and C5E114_ZYGRC)

2. V-ATPase, vacuole (r_1086), EC 3.1.-.-, 3.6.3.14
   ATP [cytoplasm] + H+ [cytoplasm] + H2O [cytoplasm] => ADP [cytoplasm] + 2 H+ [vacuole] + phosphate [cytoplasm]
   Genes: (C5DUI3_ZYGRC and C5DTL5_ZYGRC and C5E454_ZYGRC and C5DW67_ZYGRC and C5DNW4_ZYGRC and C5E0Z4_ZYGRC and C5E3X6_ZYGRC and C5DS79_ZYGRC and C5E3Z6_ZYGRC and C5E4P9_ZYGRC and C5E114_ZYGRC) or (C5DUI3_ZYGRC and C5DTL5_ZYGRC and C5E454_ZYGRC and C5DW67_ZYGRC and C5DNW4_ZYGRC and C5E0Z4_ZYGRC and C5E3X6_ZYGRC and C5DS79_ZYGRC and C5DY08_ZYGRC and C5E4P9_ZYGRC and C5E114_ZYGRC)

3. phosphatidylinositol 3-kinase (1-16:0, 2-16:1), vacuolar membrane (No1) (r_2852No1)
   1-phosphatidyl-1D-myo-inositol (1-16:0, 2-16:1) [vacuolar membrane] + ATP [vacuolar membrane] + 0.00035088 prot_C5DT03 [cytoplasm] + 0.00035088 prot_C5DUD5 [cytoplasm] => H+ [vacuolar membrane] + ADP [vacuolar membrane] + 1-phosphatidyl-1D-myo-inositol 3-phosphate (1-16:0, 2-16:1) [vacuolar membrane]
   Genes: C5DUD5_ZYGRC and C5DT03_ZYGRC

4. PI 3-P 5-kinase (1-16:0, 2-16:1), vacuolar membrane (r_2876), EC 2.7.1.150
   ATP + 1-phosphatidyl-1D-myo-inositol 3-phosphate (1-16:0, 2-16:1) => H+ + ADP + 1-phosphatidyl-1D-myo-inositol 3,5-bisphosphate (1-16:0, 2-16:1)  (vacuolar membrane)
   Genes: C5E1S3_ZYGRC

5. phosphatidylinositol 3-kinase (1-16:1, 2-16:1), vacuolar membrane (No1) (r_2853No1)
   ATP [vacuolar membrane] + 1-phosphatidyl-1D-myo-inositol (1-16:1, 2-16:1) [vacuolar membrane] + 0.00035088 prot_C5DT03 [cytoplasm] + 0.00035088 prot_C5DUD5 [cytoplasm] => H+ [vacuolar membrane] + ADP [vacuolar membrane] + 1-phosphatidyl-1D-myo-inositol 3-phosphate (1-16:1, 2-16:1) [vacuolar membrane]
   Genes: C5DUD5_ZYGRC and C5DT03_ZYGRC

6. PI 3-P 5-kinase (1-16:1, 2-16:1), vacuolar membrane (r_2877), EC 2.7.1.150
   ATP + 1-phosphatidyl-1D-myo-inositol 3-phosphate (1-16:1, 2-16:1) => H+ + ADP + 1-phosphatidyl-1D-myo-inositol 3,5-bisphosphate (1-16:1, 2-16:1)  (vacuolar membrane)
   Genes: C5E1S3_ZYGRC

7. phosphatidylinositol 3-kinase (1-18:0, 2-16:1), vacuolar membrane (No1) (r_2854No1)
   ATP [vacuolar membrane] + 1-phosphatidyl-1D-myo-inositol (1-18:0, 2-16:1) [vacuolar membrane] + 0.00035088 prot_C5DT03 [cytoplasm] + 0.00035088 prot_C5DUD5 [cytoplasm] => H+ [vacuolar membrane] + ADP [vacuolar membrane] + 1-phosphatidyl-1D-myo-inositol 3-phosphate (1-18:0, 2-16:1) [vacuolar membrane]
   Genes: C5DUD5_ZYGRC and C5DT03_ZYGRC

8. PI 3-P 5-kinase (1-18:0, 2-16:1), vacuolar membrane (r_2878), EC 2.7.1.150
   ATP + 1-phosphatidyl-1D-myo-inositol 3-phosphate (1-18:0, 2-16:1) => H+ + ADP + 1-phosphatidyl-1D-myo-inositol 3,5-bisphosphate (1-18:0, 2-16:1)  (vacuolar membrane)
   Genes: C5E1S3_ZYGRC

9. phosphatidylinositol 3-kinase (1-18:1, 2-16:1), vacuolar membrane (No1) (r_2855No1)
   ATP [vacuolar membrane] + 1-phosphatidyl-1D-myo-inositol (1-18:1, 2-16:1) [vacuolar membrane] + 0.00035088 prot_C5DT03 [cytoplasm] + 0.00035088 prot_C5DUD5 [cytoplasm] => H+ [vacuolar membrane] + ADP [vacuolar membrane] + 1-phosphatidyl-1D-myo-inositol 3-phosphate (1-18:1, 2-16:1) [vacuolar membrane]
   Genes: C5DUD5_ZYGRC and C5DT03_ZYGRC

10. PI 3-P 5-kinase (1-18:1, 2-16:1), vacuolar membrane (r_2879), EC 2.7.1.150
   ATP + 1-phosphatidyl-1D-myo-inositol 3-phosphate (1-18:1, 2-16:1) => H+ + ADP + 1-phosphatidyl-1D-myo-inositol 3,5-bisphosphate (1-18:1, 2-16:1)  (vacuolar membrane)
   Genes: C5E1S3_ZYGRC

11. phosphatidylinositol 3-kinase (1-16:0, 2-18:1), vacuolar membrane (No1) (r_2856No1)
   ATP [vacuolar membrane] + 1-phosphatidyl-1D-myo-inositol (1-16:0, 2-18:1) [vacuolar membrane] + 0.00035088 prot_C5DT03 [cytoplasm] + 0.00035088 prot_C5DUD5 [cytoplasm] => H+ [vacuolar membrane] + ADP [vacuolar membrane] + 1-phosphatidyl-1D-myo-inositol 3-phosphate (1-16:0, 2-18:1) [vacuolar membrane]
   Genes: C5DUD5_ZYGRC and C5DT03_ZYGRC

12. PI 3-P 5-kinase (1-16:0, 2-18:1), vacuolar membrane (r_2880), EC 2.7.1.150
   ATP + 1-phosphatidyl-1D-myo-inositol 3-phosphate (1-16:0, 2-18:1) => H+ + ADP + 1-phosphatidyl-1D-myo-inositol 3,5-bisphosphate (1-16:0, 2-18:1)  (vacuolar membrane)
   Genes: C5E1S3_ZYGRC

13. phosphatidylinositol 3-kinase (1-16:1, 2-18:1), vacuolar membrane (No1) (r_2857No1)
   ATP [vacuolar membrane] + 1-phosphatidyl-1D-myo-inositol (1-16:1, 2-18:1) [vacuolar membrane] + 0.00035088 prot_C5DT03 [cytoplasm] + 0.00035088 prot_C5DUD5 [cytoplasm] => H+ [vacuolar membrane] + ADP [vacuolar membrane] + 1-phosphatidyl-1D-myo-inositol 3-phosphate (1-16:1, 2-18:1) [vacuolar membrane]
   Genes: C5DUD5_ZYGRC and C5DT03_ZYGRC

14. PI 3-P 5-kinase (1-16:1, 2-18:1), vacuolar membrane (r_2881), EC 2.7.1.150
   ATP + 1-phosphatidyl-1D-myo-inositol 3-phosphate (1-16:1, 2-18:1) => H+ + ADP + 1-phosphatidyl-1D-myo-inositol 3,5-bisphosphate (1-16:1, 2-18:1)  (vacuolar membrane)
   Genes: C5E1S3_ZYGRC

15. phosphatidylinositol 3-kinase (1-18:0, 2-18:1), vacuolar membrane (No1) (r_2858No1)
   ATP [vacuolar membrane] + 1-phosphatidyl-1D-myo-inositol (1-18:0, 2-18:1) [vacuolar membrane] + 0.00035088 prot_C5DT03 [cytoplasm] + 0.00035088 prot_C5DUD5 [cytoplasm] => H+ [vacuolar membrane] + ADP [vacuolar membrane] + 1-phosphatidyl-1D-myo-inositol 3-phosphate (1-18:0, 2-18:1) [vacuolar membrane]
   Genes: C5DUD5_ZYGRC and C5DT03_ZYGRC

16. PI 3-P 5-kinase (1-18:0, 2-18:1), vacuolar membrane (r_2882), EC 2.7.1.150
   ATP + 1-phosphatidyl-1D-myo-inositol 3-phosphate (1-18:0, 2-18:1) => H+ + ADP + 1-phosphatidyl-1D-myo-inositol 3,5-bisphosphate (1-18:0, 2-18:1)  (vacuolar membrane)
   Genes: C5E1S3_ZYGRC

17. phosphatidylinositol 3-kinase (1-18:1, 2-18:1), vacuolar membrane (No1) (r_2859No1)
   ATP [vacuolar membrane] + 1-phosphatidyl-1D-myo-inositol (1-18:1, 2-18:1) [vacuolar membrane] + 0.00035088 prot_C5DT03 [cytoplasm] + 0.00035088 prot_C5DUD5 [cytoplasm] => H+ [vacuolar membrane] + ADP [vacuolar membrane] + 1-phosphatidyl-1D-myo-inositol 3-phosphate (1-18:1, 2-18:1) [vacuolar membrane]
   Genes: C5DUD5_ZYGRC and C5DT03_ZYGRC

18. PI 3-P 5-kinase (1-18:1, 2-18:1), vacuolar membrane (r_2883), EC 2.7.1.150
   ATP + 1-phosphatidyl-1D-myo-inositol 3-phosphate (1-18:1, 2-18:1) => H+ + ADP + 1-phosphatidyl-1D-myo-inositol 3,5-bisphosphate (1-18:1, 2-18:1)  (vacuolar membrane)
   Genes: C5E1S3_ZYGRC

Genes: C5E1S3_ZYGRC, C5DUI3_ZYGRC, C5DTL5_ZYGRC, C5E454_ZYGRC, C5DW67_ZYGRC, C5DNW4_ZYGRC, C5E0Z4_ZYGRC, C5E3X6_ZYGRC, C5DS79_ZYGRC, C5E3Z6_ZYGRC, C5E4P9_ZYGRC, C5E114_ZYGRC, C5DY08_ZYGRC, C5DUD5_ZYGRC, C5DT03_ZYGRC